MapMan bin: Cell cycle organisation > cytokinesis > cell-plate formation > SNARE cell-plate vesicle fusion complex > Qc-SNARE component SYP71
Species: Lolium perenne
Database: MapMan bin assignment (PLAZA 5.0)
Identifier: 13.4.2.3.3
Parent bin: Cell cycle organisation > cytokinesis > cell-plate formation > SNARE cell-plate vesicle fusion complex

Genes assigned to this bin (2):
- V3.Lp_chr2_0G110
- V3.Lp_chr5_0G11682
